A KEGG organism pathway
Organism: Tunturiibacter psychrotolerans (Prokaryotes > Bacteria > Acidobacteriota > Tunturiibacter)
The steps and any description are KEGG's general ones. This genome's genes are matched to them by orthology.
Only part of this genome's gene assignments is listed here.

## Reactions
4-Methyl-2-oxopentanoate + Thiamin diphosphate => 3-Methyl-1-hydroxybutyl-ThPP. 4-Methyl-2-oxopentanoate + Thiamin diphosphate <=> 3-Methyl-1-hydroxybutyl-ThPP + CO2 (R07601, EC 1.2.4.4). Catalysed by 2-oxoisovalerate dehydrogenase E1 component: RBB77_13570.
3-Methyl-1-hydroxybutyl-ThPP + Enzyme N6-(lipoyl)lysine <=> [Dihydrolipoyllysine-residue (2-methylpropanoyl)transferase] S-(3-methylbutanoyl)dihydrolipoyllysine + Thiamin diphosphate (R07602, EC 1.2.4.4). Catalysed by 2-oxoisovalerate dehydrogenase E1 component: RBB77_13570.
Enzyme N6-(dihydrolipoyl)lysine => Enzyme N6-(lipoyl)lysine. Enzyme N6-(dihydrolipoyl)lysine + NAD+ <=> Enzyme N6-(lipoyl)lysine + NADH + H+ (R07618, EC 1.8.1.4). Catalysed by dihydrolipoyl dehydrogenase: lpdA (RBB77_02640).
(R)-Methylmalonyl-CoA <=> Succinyl-CoA (R00833, EC 5.4.99.2). Catalysed by methylmalonyl-CoA mutase, C-terminal domain: RBB77_18355.
3-Methyl-2-oxobutanoic acid + Thiamin diphosphate => 2-Methyl-1-hydroxypropyl-ThPP. 3-Methyl-2-oxobutanoic acid + Thiamin diphosphate <=> 2-Methyl-1-hydroxypropyl-ThPP + CO2 (R07599, EC 1.2.4.4). Catalysed by 2-oxoisovalerate dehydrogenase E1 component: RBB77_13570.
2-Methyl-1-hydroxypropyl-ThPP + Enzyme N6-(lipoyl)lysine <=> [Dihydrolipoyllysine-residue (2-methylpropanoyl)transferase] S-(2-methylpropanoyl)dihydrolipoyllysine + Thiamin diphosphate (R07600, EC 1.2.4.4). Catalysed by 2-oxoisovalerate dehydrogenase E1 component: RBB77_13570.
(S)-3-Methyl-2-oxopentanoic acid + Thiamin diphosphate => 2-Methyl-1-hydroxybutyl-ThPP. (S)-3-Methyl-2-oxopentanoic acid + Thiamin diphosphate <=> 2-Methyl-1-hydroxybutyl-ThPP + CO2 (R07603, EC 1.2.4.4). Catalysed by 2-oxoisovalerate dehydrogenase E1 component: RBB77_13570.
Enzyme N6-(lipoyl)lysine + 2-Methyl-1-hydroxybutyl-ThPP => [Dihydrolipoyllysine-residue (2-methylpropanoyl)transferase] S-(2-methylbutanoyl)dihydrolipoyllysine + Thiamin diphosphate. 2-Methyl-1-hydroxybutyl-ThPP + Enzyme N6-(lipoyl)lysine <=> [Dihydrolipoyllysine-residue (2-methylpropanoyl)transferase] S-(2-methylbutanoyl)dihydrolipoyllysine + Thiamin diphosphate (R07604, EC 1.2.4.4). Catalysed by 2-oxoisovalerate dehydrogenase E1 component: RBB77_13570.
Acetoacetate <=> Acetoacetyl-CoA. Succinyl-CoA + Acetoacetate <=> Succinate + Acetoacetyl-CoA (R00410, EC 2.8.3.5). Catalysed by 3-oxoacid CoA-transferase subunit B: RBB77_06990.
2-Methyl-3-oxopropanoate => Propanoyl-CoA. 2-Methyl-3-oxopropanoate + CoA + NAD+ <=> Propanoyl-CoA + CO2 + NADH + H+ (R00922, EC 1.2.1.27). Catalysed by malonate-semialdehyde dehydrogenase (acetylating) / methylmalonate-semialdehyde dehydrogenase: RBB77_06170.

This pathway is Valine, leucine and isoleucine degradation - Tunturiibacter psychrotolerans.
KEGG pathway tpsc00280
Class: Metabolism > Amino acid metabolism
